Glycerophospholipid metabolism in Planococcus lenghuensis

Class: Membrane lipid metabolism. Proteins placed by automatic annotation (unreviewed entries).

Member: glycerol-3-phosphate dehydrogenase [NAD(P)(+)] (EC 1.1.1.94); glycerol-3-phosphate dehydrogenase (NAD(+)) (EC 1.1.1.8). Genes: gpsA (B0X71_11490, A0A1Q2KZQ3)
  sn-glycerol 3-phosphate + NAD(+) = dihydroxyacetone phosphate + NADH + H(+) [RHEA:11092]
  sn-glycerol 3-phosphate + NADP(+) = dihydroxyacetone phosphate + NADPH + H(+) [RHEA:11096]
Member: heptaprenylglyceryl phosphate synthase (EC 2.5.1.n9). Genes: pcrB (B0X71_04515, A0A1Q2KWF1)
  sn-glycerol 1-phosphate + all-trans-heptaprenyl diphosphate = 3-heptaprenyl-sn-glycero-1-phosphate + diphosphate [RHEA:33495]
